A KEGG organism pathway
Organism: Ornithinimicrobium faecis (Prokaryotes > Bacteria > Actinomycetota > Ornithinimicrobium)
Genes are placed on KEGG's reference pathway by orthology. The organism may not use every step.

Reaction sequence 1
(1) L-Aspartate => 4-Phospho-L-aspartate. ATP + L-Aspartate <=> ADP + 4-Phospho-L-aspartate (R00480, EC 2.7.2.4). Catalysed by aspartate kinase: NF556_12240, NF556_14695.
(2) 4-Phospho-L-aspartate => L-Aspartate 4-semialdehyde. L-Aspartate 4-semialdehyde + Orthophosphate + NADP+ <=> 4-Phospho-L-aspartate + NADPH + H+ (R02291, EC 1.2.1.11). Catalysed by aspartate-semialdehyde dehydrogenase: NF556_14700.
(3) L-Aspartate 4-semialdehyde <=> L-Homoserine. L-Homoserine + NAD+ <=> L-Aspartate 4-semialdehyde + NADH + H+ (R01773, EC 1.1.1.3). Catalysed by homoserine dehydrogenase: NF556_17375. Alternatively: L-Homoserine + NADP+ <=> L-Aspartate 4-semialdehyde + NADPH + H+ (R01775, EC 1.1.1.3). Catalysed by homoserine dehydrogenase: NF556_17375.
(4) L-Homoserine => O-Phospho-L-homoserine. ATP + L-Homoserine <=> ADP + O-Phospho-L-homoserine (R01771, EC 2.7.1.39). Catalysed by homoserine kinase: thrB (NF556_15945).
(5) O-Phospho-L-homoserine => L-Threonine. O-Phospho-L-homoserine + H2O <=> L-Threonine + Orthophosphate (R01466, EC 4.2.3.1). Catalysed by threonine synthase: thrC (NF556_15950).

Reaction sequence 2
(1) L-Aspartate => 4-Phospho-L-aspartate. Reaction R00480 (NF556_12240, NF556_14695), as in step 1 of reaction sequence 1.
(2) 4-Phospho-L-aspartate => L-Aspartate 4-semialdehyde. Reaction R02291 (NF556_14700), as in step 2 of reaction sequence 1.
(3) L-Aspartate 4-semialdehyde => L-2,4-Diaminobutanoate. L-Glutamate + L-Aspartate 4-semialdehyde <=> 2-Oxoglutarate + L-2,4-Diaminobutanoate (R06977, EC 2.6.1.76). Catalysed by diaminobutyrate-2-oxoglutarate transaminase: ectB (NF556_12230).
(4) L-2,4-Diaminobutanoate => N(gamma)-Acetyldiaminobutyrate. L-2,4-Diaminobutanoate + Acetyl-CoA <=> N(gamma)-Acetyldiaminobutyrate + CoA (R06978, EC 2.3.1.178). Catalysed by L-2,4-diaminobutyric acid acetyltransferase: ectA (NF556_12235).
(5) N(gamma)-Acetyldiaminobutyrate => Ectoine. N(gamma)-Acetyldiaminobutyrate <=> H2O + Ectoine (R06979, EC 4.2.1.108). Catalysed by L-ectoine synthase: NF556_12225.

Reaction sequence 3
(1) Glycine + Lipoylprotein <=> [Protein]-S8-aminomethyldihydrolipoyllysine + CO2 (R03425, EC 1.4.4.2). Catalysed by glycine cleavage system P protein (glycine dehydrogenase): gcvP (NF556_10570).
(2) [Protein]-S8-aminomethyldihydrolipoyllysine + Tetrahydrofolate <=> Dihydrolipoylprotein + 5,10-Methylenetetrahydrofolate + Ammonia (R04125, EC 2.1.2.10). Catalysed by glycine cleavage system T protein (aminomethyltransferase): gcvT (NF556_08275).
(3) Dihydrolipoylprotein => Lipoylprotein. Dihydrolipoylprotein + NAD+ <=> Lipoylprotein + NADH + H+ (R03815, EC 1.8.1.4). Catalysed by dihydrolipoyl dehydrogenase: lpdA (NF556_02620), lpdA (NF556_08255).
(4) From the substrate of step 2: Glycine + Tetrahydrofolate => Ammonia + 5,10-Methylenetetrahydrofolate. Glycine + Tetrahydrofolate + NAD+ <=> 5,10-Methylenetetrahydrofolate + Ammonia + CO2 + NADH + H+ (R01221, EC 1.4.1.27). Catalysed by glycine cleavage system P protein (glycine dehydrogenase): gcvP; dihydrolipoyl dehydrogenase: lpdA; glycine cleavage system T protein (aminomethyltransferase): gcvT; glycine cleavage system H protein: gcvH (NF556_10545).

Reaction sequence 4 (genes listed for only part of it)
(1) Betaine => N,N-Dimethylglycine. Betaine + NADH + H+ + Oxygen <=> N,N-Dimethylglycine + NAD+ + Formaldehyde + H2O (R13016, EC 1.14.13.251). Catalysed by glycine betaine monooxygenase A: NF556_17610; glycine betaine monooxygenase B: NF556_17605.
(2) N,N-Dimethylglycine => Sarcosine. Reaction R01564 or R01565 or R13028. No gene is listed for this step.
(3) Sarcosine => Glycine. Sarcosine + H2O + Oxygen <=> Glycine + Formaldehyde + Hydrogen peroxide (R00610, EC 1.5.3.1). Catalysed by sarcosine oxidase: solA (NF556_05590).
(4) Glycine <=> L-Serine. 5,10-Methylenetetrahydrofolate + Glycine + H2O <=> Tetrahydrofolate + L-Serine (R00945, EC 2.1.2.1). Catalysed by glycine hydroxymethyltransferase: NF556_17335.
(5) L-Serine => Pyruvate. L-Serine <=> Pyruvate + Ammonia (R00220, EC 4.3.1.19). Catalysed by threonine dehydratase: ilvA (NF556_17585), ilvA (NF556_20500).

Reaction sequence 5 (genes listed for only part of it)
(1) 3-Phospho-D-glycerate <=> 3-Phosphonooxypyruvate. 3-Phospho-D-glycerate + NAD+ <=> 3-Phosphonooxypyruvate + NADH + H+ (R01513, EC 1.1.1.95). Catalysed by D-3-phosphoglycerate dehydrogenase / 2-oxoglutarate reductase: NF556_12945.
(2) 3-Phosphonooxypyruvate <=> O-Phospho-L-serine. O-Phospho-L-serine + 2-Oxoglutarate <=> 3-Phosphonooxypyruvate + L-Glutamate (R04173, EC 2.6.1.52). Catalysed by phosphoserine aminotransferase: serC (NF556_12940).
(3) O-Phospho-L-serine => L-Serine. Reaction R00582. No gene is listed for this step.

Further reactions
- Ectoine => N(alpha)-Acetyl-L-2,4-diaminobutyrate. Ectoine + H2O <=> N(alpha)-Acetyl-L-2,4-diaminobutyrate (R09800, EC 3.5.4.44). Catalysed by ectoine hydrolase: NF556_14960.
- L-Serine + L-Homocysteine => L-Cystathionine. L-Serine + L-Homocysteine <=> L-Cystathionine + H2O (R01290, EC 4.2.1.22). Catalysed by cystathionine beta-synthase: NF556_12320.
- Ectoine => 5-Hydroxyectoine. Ectoine + 2-Oxoglutarate + Oxygen <=> 5-Hydroxyectoine + Succinate + CO2 (R08050, EC 1.14.11.55). Catalysed by ectoine hydroxylase: thpD (NF556_12220).
- 5-Hydroxyectoine <=> (2S,3S)-2-Acetamido-3-hydroxy-4-aminobutyrate. 5-Hydroxyectoine + H2O <=> (2S,3S)-2-Acetamido-3-hydroxy-4-aminobutyrate (R13638, EC 3.5.4.44). Catalysed by ectoine hydrolase: NF556_14960.
- L-Threonine <=> Glycine. L-Threonine <=> Glycine + Acetaldehyde (R00751, EC 4.1.2.48). Catalysed by threonine aldolase: NF556_02015, NF556_08535.
- Glycine <=> L-2-Amino-3-oxobutanoic acid. Acetyl-CoA + Glycine <=> CoA + L-2-Amino-3-oxobutanoic acid (R00371, EC 2.3.1.29). Catalysed by glycine C-acetyltransferase: NF556_15625.
- Aminoacetone => Methylglyoxal. Aminoacetone + H2O + Oxygen <=> Methylglyoxal + Ammonia + Hydrogen peroxide (R02529, EC 1.4.3.21). Catalysed by primary-amine oxidase: NF556_07605.
- Glycine <=> L-Allothreonine. L-Allothreonine <=> Glycine + Acetaldehyde (R06171, EC 4.1.2.48). Catalysed by threonine aldolase: NF556_02015, NF556_08535.
- L-Threonine => 2-Oxobutanoate. L-Threonine <=> 2-Oxobutanoate + Ammonia (R00996, EC 4.3.1.19). Catalysed by threonine dehydratase: ilvA.
- L-Threonine => L-2-Amino-3-oxobutanoic acid. L-Threonine + NAD+ <=> L-2-Amino-3-oxobutanoic acid + NADH + H+ (R01465, EC 1.1.1.103). Catalysed by threonine 3-dehydrogenase: tdh (NF556_15620).
- L-Serine => L-Cysteine. L-Serine + Hydrogen sulfide <=> L-Cysteine + H2O (R00891, EC 4.2.1.22). Catalysed by cystathionine beta-synthase: NF556_12320.
- L-Serine => L-Tryptophan. L-Serine + Indoleglycerol phosphate <=> L-Tryptophan + D-Glyceraldehyde 3-phosphate + H2O (R02722, EC 4.2.1.20). Catalysed by tryptophan synthase alpha chain: trpA (NF556_11720); tryptophan synthase beta chain: trpB (NF556_11725).
- D-Glycerate => 2-Phospho-D-glycerate. D-Glycerate + ATP <=> 2-Phospho-D-glycerate + ADP (R08572, EC 2.7.1.165). Catalysed by glycerate 2-kinase: NF556_08285, NF556_08375.
- 2-Phospho-D-glycerate <=> 3-Phospho-D-glycerate (R01518, EC 5.4.2.12). Catalysed by 2,3-bisphosphoglycerate-independent phosphoglycerate mutase: gpmI (NF556_03455).

The pathway described above: Glycine, serine and threonine metabolism - Ornithinimicrobium faecis
KEGG pathway ofa00260
Class: Metabolism > Amino acid metabolism

Modules complete in this genome
- Ectoine biosynthesis, aspartate => ectoine (M00033)
- Threonine biosynthesis, aspartate => homoserine => threonine (M00018)
- Glycine cleavage system (M00621)
